Organism: Striga asiatica. Proteins placed by automatic annotation (unreviewed entries).

Sub-pathway: (R)-pantoate from 3-methyl-2-oxobutanoate
Step 1 of 2: 3-methyl-2-oxobutanoate hydroxymethyltransferase (EC 2.1.2.11). Genes: STAS_22137 (A0A5A7QJR9), STAS_22224 (A0A5A7QN35)
  (6R)-5,10-methylene-5,6,7,8-tetrahydrofolate + 3-methyl-2-oxobutanoate + H2O = 2-dehydropantoate + (6S)-5,6,7,8-tetrahydrofolate [RHEA:11824]

Sub-pathway: (R)-pantothenate from (R)-pantoate and beta-alanine
Step 1 of 1: pantoate--beta-alanine ligase (AMP-forming) (EC 6.3.2.1). Genes: STAS_32750 (A0A5A7RCG3)
  (R)-pantoate + beta-alanine + ATP = (R)-pantothenate + AMP + diphosphate + H(+) [RHEA:10912]

Pathway: (R)-pantothenate biosynthesis (cofactor biosynthesis) in Striga asiatica.
